Riboflavin biosynthesis in Alishewanella aestuarii B11

Class: Cofactor biosynthesis. Proteins placed by automatic annotation (unreviewed entries).

Sub-pathway: 2-hydroxy-3-oxobutyl phosphate from D-ribulose 5-phosphate
Step 1 of 1: 3,4-dihydroxy-2-butanone-4-phosphate synthase (EC 4.1.99.12). Genes: ribB (AEST_10780, J1QK92)
  D-ribulose 5-phosphate = (2S)-2-hydroxy-3-oxobutyl phosphate + formate + H(+) [RHEA:18457]

Sub-pathway: 5-amino-6-(D-ribitylamino)uracil from GTP
Step 1 of 4: GTP cyclohydrolase II (EC 3.5.4.25). Genes: ribA (AEST_17520, J1Q2W3)
  GTP + 4 H2O = 2,5-diamino-6-hydroxy-4-(5-phosphoribosylamino)-pyrimidine + formate + 2 phosphate + 3 H(+) [RHEA:23704]
Step 2 of 4: diaminohydroxyphosphoribosylaminopyrimidine deaminase (EC 3.5.4.26); 5-amino-6-(5-phosphoribosylamino)uracil reductase (EC 1.1.1.193). Genes: AEST_10760 (J2IGV5)
  2,5-diamino-6-hydroxy-4-(5-phosphoribosylamino)-pyrimidine + H2O + H(+) = 5-amino-6-(5-phospho-D-ribosylamino)uracil + NH4(+) [RHEA:21868]
  5-amino-6-(5-phospho-D-ribitylamino)uracil + NADP(+) = 5-amino-6-(5-phospho-D-ribosylamino)uracil + NADPH + H(+) [RHEA:17845]

Sub-pathway: riboflavin from 2-hydroxy-3-oxobutyl phosphate and 5-amino-6-(D-ribitylamino)uracil
Step 1 of 2: 6,7-dimethyl-8-ribityllumazine synthase (EC 2.5.1.78). Genes: ribH (AEST_10790, J2IFN1)
  (2S)-2-hydroxy-3-oxobutyl phosphate + 5-amino-6-(D-ribitylamino)uracil = 6,7-dimethyl-8-(1-D-ribityl)lumazine + phosphate + 2 H2O + H(+) [RHEA:26152]
